Heme synthesis in Loktanella vestfoldensis SMR4r
Subsystem of AGORA2 Loktanella vestfoldensis SMR4r, a genome-scale metabolic model of Loktanella vestfoldensis SMR4r, version 2.01. It holds 8 reactions and 7 genes.
Reactions are grouped by the subsystem they have in other AGORA2 strains.

- Fe2+ + Protoporphyrin -> 2 H+ + Protoheme in the cytoplasm. Ferrochelatase, Cytosol, encoded by LOKVESSMR4R_RS17630.
- Farnesyl diphosphate + H2O + Protoheme -> Heme O + Diphosphate in the cytoplasm. Heme O synthase (EC 2.5.1.-), encoded by LOKVESSMR4R_RS03410.
- 2 5-Amino-4-oxopentanoate -> 2 H2O + H+ + Porphobilinogen in the cytoplasm. Porphobilinogen Synthase (EC 4.2.1.24), encoded by LOKVESSMR4R_RS07360.
- H2O + 4 Porphobilinogen -> Hydroxymethylbilane + 4 Ammonium in the cytoplasm. Hydroxymethylbilane Synthase (EC 2.5.1.61, 4.3.1.8), encoded by LOKVESSMR4R_RS03705.
- Hydroxymethylbilane -> H2O + Uroporphyrinogen III in the cytoplasm. Uroporphyrinogen-Iii Synthase (EC 4.2.1.75), encoded by LOKVESSMR4R_RS17330.
- 4 H+ + Uroporphyrinogen III -> 4 CO2 + Coproporphyrinogen III in the cytoplasm. Uroporphyrinogen Decarboxylase (Uroporphyrinogen Iii) (EC 4.1.1.37), encoded by LOKVESSMR4R_RS03700.
- Coproporphyrinogen III + 2 H+ + O2 -> 2 CO2 + 2 H2O + Protoporphyrinogen IX in the cytoplasm. Coproporphyrinogen Oxidase (O2 Required) (EC 1.3.3.3), encoded by LOKVESSMR4R_RS03695.
- UroporphyrinogenI + 4 H+ -> 4 CO2 + Coproporphyrinogen I in the cytoplasm. uroporphyrinogen decarboxylase (uroporphyrinogen I) (EC 4.1.1.37), encoded by LOKVESSMR4R_RS03700.